Lipoprotein biosynthesis (N-acyl transfer) in Thiosulfatimonas sediminis

Class: Protein modification. Proteins placed by automatic annotation (unreviewed entries).

Member: apolipoprotein N-acyltransferase (EC 2.3.1.269). Genes: lnt (THMIRHAS_20920, A0A6F8PX72)
  N-terminal S-1,2-diacyl-sn-glyceryl-L-cysteinyl-[lipoprotein] + a glycerophospholipid = N-acyl-S-1,2-diacyl-sn-glyceryl-L-cysteinyl-[lipoprotein] + a 2-acyl-sn-glycero-3-phospholipid + H(+) [RHEA:48228]
